Glycogen biosynthesis in Solidesulfovibrio carbinoliphilus subsp. oakridgensis

Class: Glycan biosynthesis. Proteins placed by automatic annotation (unreviewed entries).

Member: starch synthase (EC 2.4.1.21). Genes: glgA (DFW101_0507, G7QDL8)
  [(1->4)-alpha-D-glucosyl](n) + ADP-alpha-D-glucose = [(1->4)-alpha-D-glucosyl](n+1) + ADP + H(+) [RHEA:18189]
Other members. Genes: glgB (DFW101_2668, G7Q9N2), glgB (DFW101_0508, G7QDL9)
